2-deoxy-D-ribose 1-phosphate degradation in Streptococcus macacae NCTC 11558

Class: Carbohydrate degradation. Proteins placed by automatic annotation (unreviewed entries).

Sub-pathway: D-glyceraldehyde 3-phosphate and acetaldehyde from 2-deoxy-alpha-D-ribose 1-phosphate
Step 2 of 2: deoxyribose-phosphate aldolase (EC 4.1.2.4). Genes: deoC (STRMA_0702, G5JVC8)
  2-deoxy-D-ribose 5-phosphate = D-glyceraldehyde 3-phosphate + acetaldehyde [RHEA:12821]
